ecModel_batch_improved (Yeast-Species-GEMs, ec_Saccharomyces_eubayanus_GEM): Reactions with no subsystem (part 13 of 20)
Organism: Saccharomyces eubayanus
3516 reactions and 650 genes.

- H+ [vacuole] + L-arginine [cytoplasm] => H+ [cytoplasm] + L-arginine [vacuole]. L-arganine transport, encoded by A0A0L8RLS2_SACEU or A0A0L8RN65_SACEU.
- L-arginine [vacuole] => L-arginine [cytoplasm]. Probable vacuolar amino acid transporter YPQ3 (PQ-loop repeat-containing protein 3) (Protein RTC2) (Restriction of telomere capping protein 2), encoded by A0A0L8RLS2_SACEU or A0A0L8RNY3_SACEU. NOTES: added after new annotation (PR #142)
- H+ [cytoplasm] + L-arginine [cytoplasm] => H+ [mitochondrion] + L-arginine [mitochondrion]. arginine transport, encoded by A0A0L8RLS2_SACEU.
- H+ [cytoplasm] + L-arginine [cytoplasm] => H+ [extracellular] + L-arginine [extracellular]. L-arganine transport (reversible), encoded by A0A0L8RK29_SACEU or A0A0L8RN80_SACEU or A0A0L8RC03_SACEU or A0A0L8RI56_SACEU or A0A0L8RFY0_SACEU or A0A0L8RMB0_SACEU or A0A0L8RL44_SACEU or A0A0L8RE62_SACEU or A0A0L8RPE7_SACEU or A0A0L8RL49_SACEU or A0A0L8RBU2_SACEU or A0A0L8RE62_SACEU or A0A0L8RMK4_SACEU.
- L-arginine [cytoplasm] => L-arginine [vacuole]. Probable vacuolar amino acid transporter YPQ3 (PQ-loop repeat-containing protein 3) (Protein RTC2) (Restriction of telomere capping protein 2) (reversible), encoded by A0A0L8RLS2_SACEU or A0A0L8RNY3_SACEU. NOTES: added after new annotation (PR #142)
- ATP + L-arginine => ADP + H+ + N(omega)-phospho-L-arginine in the cytoplasm. ATP:L-arginine Nomega-phosphotransferase (reversible) (EC 2.7.3.3), no gene assigned. NOTES: added after the Biolog update (PR #149); rhea:22940;N(omega)-phospho-L-arginine_P Source
- ADP + H+ + N(omega)-phospho-L-arginine => ATP + L-arginine in the cytoplasm. ATP:L-arginine Nomega-phosphotransferase (EC 2.7.3.3), no gene assigned. NOTES: added after the Biolog update (PR #149); rhea:22940;N(omega)-phospho-L-arginine_P Source
- H+ [cytoplasm] + N(omega)-phospho-L-arginine [cytoplasm] => H+ [extracellular] + N(omega)-phospho-L-arginine [extracellular]. L-arginine phosphate transport in/out via proton symport (reversible), no gene assigned. NOTES: added after the Biolog update (PR #149); seed:rxn05502;N(omega)-phospho-L-arginine_P Source
- H+ [extracellular] + N(omega)-phospho-L-arginine [extracellular] => H+ [cytoplasm] + N(omega)-phospho-L-arginine [cytoplasm]. L-arginine phosphate transport in/out via proton symport, no gene assigned. NOTES: added after the Biolog update (PR #149); seed:rxn05502;N(omega)-phospho-L-arginine_P Source
- H+ [extracellular] + L-asparagine [extracellular] => H+ [cytoplasm] + L-asparagine [cytoplasm]. L-asparagine transport, encoded by A0A0L8RK29_SACEU or A0A0L8RN80_SACEU or A0A0L8RI56_SACEU or A0A0L8RFY0_SACEU or A0A0L8RMB0_SACEU or A0A0L8RL44_SACEU or A0A0L8RE62_SACEU or A0A0L8RPE7_SACEU or A0A0L8RE62_SACEU or A0A0L8R9H1_SACEU or A0A0L8RMK4_SACEU.
- H+ [vacuole] + L-asparagine [cytoplasm] => H+ [cytoplasm] + L-asparagine [vacuole]. L-asparagine transport, encoded by A0A0L8RGM6_SACEU.
- L-asparagine [cytoplasm] => L-asparagine [mitochondrion]. asparagine transport, encoded by A0A0L8RK29_SACEU or A0A0L8RN80_SACEU or A0A0L8RI56_SACEU or A0A0L8RFY0_SACEU or A0A0L8RMB0_SACEU or A0A0L8RL44_SACEU or A0A0L8RE62_SACEU or A0A0L8RPE7_SACEU or A0A0L8RE62_SACEU or A0A0L8RMK4_SACEU.
- H+ [cytoplasm] + L-asparagine [cytoplasm] => H+ [extracellular] + L-asparagine [extracellular]. L-asparagine transport (reversible), encoded by A0A0L8RK29_SACEU or A0A0L8RN80_SACEU or A0A0L8RI56_SACEU or A0A0L8RFY0_SACEU or A0A0L8RMB0_SACEU or A0A0L8RL44_SACEU or A0A0L8RE62_SACEU or A0A0L8RPE7_SACEU or A0A0L8RE62_SACEU or A0A0L8R9H1_SACEU or A0A0L8RMK4_SACEU.
- H+ [vacuole] + L-aspartate [vacuole] => H+ [cytoplasm] + L-aspartate [cytoplasm]. L-aspartate transport, encoded by A0A0L8RKQ4_SACEU or A0A0L8RMJ3_SACEU.
- H+ [vacuole] + L-glutamate [vacuole] => H+ [cytoplasm] + L-glutamate [cytoplasm]. L-glutamate transport, encoded by A0A0L8RKQ4_SACEU or A0A0L8RMJ3_SACEU.
- H+ [vacuole] + L-histidine [cytoplasm] => H+ [cytoplasm] + L-histidine [vacuole]. L-histidine transport, vacuolar, encoded by A0A0L8RLS2_SACEU or A0A0L8RN65_SACEU or Saccharomyces_eubayanus@Seq_2036 or A0A0L8RDH5_SACEU.
- L-histidine [vacuole] => L-histidine [cytoplasm]. Probable vacuolar amino acid transporter YPQ3 (PQ-loop repeat-containing protein 3) (Protein RTC2) (Restriction of telomere capping protein 2), encoded by A0A0L8RLS2_SACEU or A0A0L8RNY3_SACEU. NOTES: added after new annotation (PR #142)
- L-histidine [cytoplasm] => L-histidine [mitochondrion]. L-histidine transport, mitochondrial, encoded by A0A0L8RLS2_SACEU.
- H+ [cytoplasm] + L-histidine [cytoplasm] => H+ [extracellular] + L-histidine [extracellular]. L-histidine transport (reversible), encoded by A0A0L8RK29_SACEU or A0A0L8RN80_SACEU or A0A0L8RI56_SACEU or A0A0L8RFY0_SACEU or A0A0L8RMB0_SACEU or A0A0L8RL44_SACEU or A0A0L8RE62_SACEU or A0A0L8RPE7_SACEU or A0A0L8RE62_SACEU or A0A0L8RMK4_SACEU.
- H+ [extracellular] + L-histidine [extracellular] => H+ [cytoplasm] + L-histidine [cytoplasm]. L-histidine transport, encoded by A0A0L8RK29_SACEU or A0A0L8RN80_SACEU or A0A0L8RI56_SACEU or A0A0L8RFY0_SACEU or A0A0L8RMB0_SACEU or A0A0L8RL44_SACEU or A0A0L8RE62_SACEU or A0A0L8RPE7_SACEU or A0A0L8RE62_SACEU or A0A0L8RMK4_SACEU.
- L-histidine [cytoplasm] => L-histidine [vacuole]. Probable vacuolar amino acid transporter YPQ3 (PQ-loop repeat-containing protein 3) (Protein RTC2) (Restriction of telomere capping protein 2) (reversible), encoded by A0A0L8RLS2_SACEU or A0A0L8RNY3_SACEU. NOTES: added after new annotation (PR #142)
- H+ [vacuole] + L-leucine [cytoplasm] => H+ [cytoplasm] + L-leucine [vacuole]. L-leucine transport, vacuoluar, encoded by A0A0L8RGM6_SACEU.
- H+ [extracellular] + L-leucine [extracellular] => H+ [cytoplasm] + L-leucine [cytoplasm]. L-leucine transport, encoded by A0A0L8RK29_SACEU or A0A0L8RN80_SACEU or A0A0L8RI56_SACEU or A0A0L8RFY0_SACEU or A0A0L8RMB0_SACEU or A0A0L8RL44_SACEU or A0A0L8RE62_SACEU or A0A0L8RPE7_SACEU or A0A0L8RE62_SACEU or A0A0L8RMK4_SACEU.
- H+ [cytoplasm] + L-leucine [cytoplasm] => H+ [extracellular] + L-leucine [extracellular]. L-leucine transport (reversible), encoded by A0A0L8RK29_SACEU or A0A0L8RN80_SACEU or A0A0L8RI56_SACEU or A0A0L8RFY0_SACEU or A0A0L8RMB0_SACEU or A0A0L8RL44_SACEU or A0A0L8RE62_SACEU or A0A0L8RPE7_SACEU or A0A0L8RE62_SACEU or A0A0L8RMK4_SACEU.
- H+ [vacuole] + L-lysine [cytoplasm] => H+ [cytoplasm] + L-lysine [vacuole]. L-lysine transport, encoded by A0A0L8RLS2_SACEU or A0A0L8RN65_SACEU or Saccharomyces_eubayanus@Seq_2036 or A0A0L8RDH5_SACEU.
- L-lysine [vacuole] => L-lysine [cytoplasm]. Probable vacuolar amino acid transporter YPQ3 (PQ-loop repeat-containing protein 3) (Protein RTC2) (Restriction of telomere capping protein 2), encoded by A0A0L8RLS2_SACEU or A0A0L8RNY3_SACEU. NOTES: added after new annotation (PR #142)
- L-lysine [cytoplasm] => L-lysine [mitochondrion]. lysine transport, encoded by A0A0L8RLS2_SACEU.
- H+ [cytoplasm] + L-lysine [cytoplasm] => H+ [extracellular] + L-lysine [extracellular]. L-lysine transport (reversible), encoded by A0A0L8RK29_SACEU or A0A0L8RN80_SACEU or A0A0L8RC03_SACEU or A0A0L8RI56_SACEU or A0A0L8RFY0_SACEU or A0A0L8RMB0_SACEU or A0A0L8RL44_SACEU or A0A0L8RE62_SACEU or A0A0L8RPE7_SACEU or A0A0L8RL49_SACEU or A0A0L8RBU2_SACEU or A0A0L8RE62_SACEU or A0A0L8RMK4_SACEU.
- H+ [extracellular] + L-lysine [extracellular] => H+ [cytoplasm] + L-lysine [cytoplasm]. L-lysine transport, encoded by A0A0L8RK29_SACEU or A0A0L8RN80_SACEU or A0A0L8RC03_SACEU or A0A0L8RI56_SACEU or A0A0L8RFY0_SACEU or A0A0L8RMB0_SACEU or A0A0L8RL44_SACEU or A0A0L8RE62_SACEU or A0A0L8RPE7_SACEU or A0A0L8RL49_SACEU or A0A0L8RBU2_SACEU or A0A0L8RE62_SACEU or A0A0L8RMK4_SACEU.
- L-lysine [cytoplasm] => L-lysine [vacuole]. Probable vacuolar amino acid transporter YPQ3 (PQ-loop repeat-containing protein 3) (Protein RTC2) (Restriction of telomere capping protein 2) (reversible), encoded by A0A0L8RLS2_SACEU or A0A0L8RNY3_SACEU. NOTES: added after new annotation (PR #142)
- H+ [extracellular] + L-phenylalanine [extracellular] => H+ [cytoplasm] + L-phenylalanine [cytoplasm]. L-phenylalanine transport, encoded by A0A0L8RK29_SACEU or A0A0L8RN80_SACEU or A0A0L8RI56_SACEU or A0A0L8RFY0_SACEU or A0A0L8RMB0_SACEU or A0A0L8RL44_SACEU or A0A0L8RE62_SACEU or A0A0L8RPE7_SACEU or A0A0L8RE62_SACEU or A0A0L8RMK4_SACEU.
- L-phenylalanine [cytoplasm] => L-phenylalanine [mitochondrion]. phenylalanine transport, no gene assigned.
- H+ [cytoplasm] + L-phenylalanine [cytoplasm] => H+ [extracellular] + L-phenylalanine [extracellular]. L-phenylalanine transport (reversible), encoded by A0A0L8RK29_SACEU or A0A0L8RN80_SACEU or A0A0L8RI56_SACEU or A0A0L8RFY0_SACEU or A0A0L8RMB0_SACEU or A0A0L8RL44_SACEU or A0A0L8RE62_SACEU or A0A0L8RPE7_SACEU or A0A0L8RE62_SACEU or A0A0L8RMK4_SACEU.
- H+ [extracellular] + L-proline [extracellular] => H+ [cytoplasm] + L-proline [cytoplasm]. L-proline transport, encoded by A0A0L8RBK6_SACEU or A0A0L8RK29_SACEU or A0A0L8RN80_SACEU or A0A0L8RI56_SACEU or A0A0L8RFY0_SACEU or A0A0L8RMB0_SACEU or A0A0L8RL44_SACEU or A0A0L8RE62_SACEU or A0A0L8RPE7_SACEU or A0A0L8RE62_SACEU or A0A0L8RMK4_SACEU.
- L-proline [cytoplasm] => L-proline [mitochondrion]. L-proline transport, no gene assigned.
- L-proline [mitochondrion] => L-proline [cytoplasm]. L-proline transport (reversible), no gene assigned.
- H+ [cytoplasm] + L-proline [cytoplasm] => H+ [extracellular] + L-proline [extracellular]. L-proline transport (reversible), encoded by A0A0L8RBK6_SACEU or A0A0L8RK29_SACEU or A0A0L8RN80_SACEU or A0A0L8RI56_SACEU or A0A0L8RFY0_SACEU or A0A0L8RMB0_SACEU or A0A0L8RL44_SACEU or A0A0L8RE62_SACEU or A0A0L8RPE7_SACEU or A0A0L8RE62_SACEU or A0A0L8RMK4_SACEU.
- H+ [extracellular] + L-serine [extracellular] => H+ [cytoplasm] + L-serine [cytoplasm]. L-serine transport, encoded by A0A0L8RK29_SACEU or A0A0L8RN80_SACEU or A0A0L8RI56_SACEU or A0A0L8RFY0_SACEU or A0A0L8RMB0_SACEU or A0A0L8RL44_SACEU or A0A0L8RNB1_SACEU or A0A0L8RE62_SACEU or A0A0L8RPE7_SACEU or A0A0L8RE62_SACEU or A0A0L8R9H1_SACEU or A0A0L8RMK4_SACEU.
- L-serine [cytoplasm] => L-serine [endoplasmic reticulum]. L-serine transport, encoded by A0A0L8RK29_SACEU or A0A0L8RN80_SACEU or A0A0L8RI56_SACEU or A0A0L8RFY0_SACEU or A0A0L8RMB0_SACEU or A0A0L8RL44_SACEU or A0A0L8RE62_SACEU or A0A0L8RPE7_SACEU or A0A0L8RE62_SACEU or A0A0L8RMK4_SACEU.
- L-serine [endoplasmic reticulum] => L-serine [cytoplasm]. L-serine transport (reversible), encoded by A0A0L8RK29_SACEU or A0A0L8RN80_SACEU or A0A0L8RI56_SACEU or A0A0L8RFY0_SACEU or A0A0L8RMB0_SACEU or A0A0L8RL44_SACEU or A0A0L8RE62_SACEU or A0A0L8RPE7_SACEU or A0A0L8RE62_SACEU or A0A0L8RMK4_SACEU.
- L-serine [cytoplasm] => L-serine [mitochondrion]. serine transport, encoded by A0A0L8RK29_SACEU or A0A0L8RN80_SACEU or A0A0L8RI56_SACEU or A0A0L8RFY0_SACEU or A0A0L8RMB0_SACEU or A0A0L8RL44_SACEU or A0A0L8RE62_SACEU or A0A0L8RPE7_SACEU or A0A0L8RE62_SACEU or A0A0L8RMK4_SACEU.
- L-serine [mitochondrion] => L-serine [cytoplasm]. serine transport (reversible), encoded by A0A0L8RK29_SACEU or A0A0L8RN80_SACEU or A0A0L8RI56_SACEU or A0A0L8RFY0_SACEU or A0A0L8RMB0_SACEU or A0A0L8RL44_SACEU or A0A0L8RE62_SACEU or A0A0L8RPE7_SACEU or A0A0L8RE62_SACEU or A0A0L8RMK4_SACEU.
- L-serine [cytoplasm] => L-serine [endoplasmic reticulum membrane]. L-serine transport, cytoplasm-ER membrane, encoded by A0A0L8RK29_SACEU or A0A0L8RN80_SACEU or A0A0L8RI56_SACEU or A0A0L8RFY0_SACEU or A0A0L8RMB0_SACEU or A0A0L8RL44_SACEU or A0A0L8RE62_SACEU or A0A0L8RPE7_SACEU or A0A0L8RE62_SACEU or A0A0L8RMK4_SACEU.
- L-serine [endoplasmic reticulum membrane] => L-serine [cytoplasm]. L-serine transport, cytoplasm-ER membrane (reversible), encoded by A0A0L8RK29_SACEU or A0A0L8RN80_SACEU or A0A0L8RI56_SACEU or A0A0L8RFY0_SACEU or A0A0L8RMB0_SACEU or A0A0L8RL44_SACEU or A0A0L8RE62_SACEU or A0A0L8RPE7_SACEU or A0A0L8RE62_SACEU or A0A0L8RMK4_SACEU.
- H+ [cytoplasm] + L-serine [cytoplasm] => H+ [extracellular] + L-serine [extracellular]. L-serine transport (reversible), encoded by A0A0L8RK29_SACEU or A0A0L8RN80_SACEU or A0A0L8RI56_SACEU or A0A0L8RFY0_SACEU or A0A0L8RMB0_SACEU or A0A0L8RL44_SACEU or A0A0L8RNB1_SACEU or A0A0L8RE62_SACEU or A0A0L8RPE7_SACEU or A0A0L8RE62_SACEU or A0A0L8R9H1_SACEU or A0A0L8RMK4_SACEU.
- H+ [extracellular] + L-threonine [extracellular] => H+ [cytoplasm] + L-threonine [cytoplasm]. L-threonine transport, encoded by A0A0L8RK29_SACEU or A0A0L8RN80_SACEU or A0A0L8RI56_SACEU or A0A0L8RFY0_SACEU or A0A0L8RMB0_SACEU or A0A0L8RL44_SACEU or A0A0L8RE62_SACEU or A0A0L8RPE7_SACEU or A0A0L8RE62_SACEU or A0A0L8RMK4_SACEU.
- L-threonine [cytoplasm] => L-threonine [mitochondrion]. threonine transport, encoded by A0A0L8RK29_SACEU or A0A0L8RN80_SACEU or A0A0L8RI56_SACEU or A0A0L8RFY0_SACEU or A0A0L8RMB0_SACEU or A0A0L8RL44_SACEU or A0A0L8RE62_SACEU or A0A0L8RPE7_SACEU or A0A0L8RE62_SACEU or A0A0L8RMK4_SACEU.
- L-threonine [cytoplasm] => L-threonine [vacuole]. L-threonine transport, vacuoluar, no gene assigned. NOTES: added after the Biolog update (PR #149); L-threonine_N Source
- L-threonine [vacuole] => L-threonine [cytoplasm]. L-threonine transport, vacuoluar (reversible), no gene assigned. NOTES: added after the Biolog update (PR #149); L-threonine_N Source
- H+ [cytoplasm] + L-threonine [cytoplasm] => H+ [extracellular] + L-threonine [extracellular]. L-threonine transport (reversible), encoded by A0A0L8RK29_SACEU or A0A0L8RN80_SACEU or A0A0L8RI56_SACEU or A0A0L8RFY0_SACEU or A0A0L8RMB0_SACEU or A0A0L8RL44_SACEU or A0A0L8RE62_SACEU or A0A0L8RPE7_SACEU or A0A0L8RE62_SACEU or A0A0L8RMK4_SACEU.
- H+ [extracellular] + L-tryptophan [extracellular] => H+ [cytoplasm] + L-tryptophan [cytoplasm]. L-tryptophan transport, encoded by A0A0L8RK29_SACEU or A0A0L8RN80_SACEU or A0A0L8RI56_SACEU or A0A0L8RFY0_SACEU or A0A0L8RMB0_SACEU or A0A0L8RL44_SACEU or A0A0L8RE62_SACEU or A0A0L8RPE7_SACEU or A0A0L8RE62_SACEU or A0A0L8RMK4_SACEU.
- L-tryptophan [cytoplasm] => L-tryptophan [mitochondrion]. tryptophan transport, no gene assigned.
- H+ [cytoplasm] + L-tryptophan [cytoplasm] => H+ [extracellular] + L-tryptophan [extracellular]. L-tryptophan transport (reversible), encoded by A0A0L8RK29_SACEU or A0A0L8RN80_SACEU or A0A0L8RI56_SACEU or A0A0L8RFY0_SACEU or A0A0L8RMB0_SACEU or A0A0L8RL44_SACEU or A0A0L8RE62_SACEU or A0A0L8RPE7_SACEU or A0A0L8RE62_SACEU or A0A0L8RMK4_SACEU.
- H+ [vacuole] + L-tyrosine [cytoplasm] => H+ [cytoplasm] + L-tyrosine [vacuole]. L-tyrosine transport, encoded by A0A0L8RN65_SACEU or A0A0L8RGM6_SACEU.
- H+ [extracellular] + L-tyrosine [extracellular] => H+ [cytoplasm] + L-tyrosine [cytoplasm]. L-tyrosine transport, encoded by A0A0L8RK29_SACEU or A0A0L8RN80_SACEU or A0A0L8RI56_SACEU or A0A0L8RFY0_SACEU or A0A0L8RMB0_SACEU or A0A0L8RL44_SACEU or A0A0L8RE62_SACEU or A0A0L8RPE7_SACEU or A0A0L8RE62_SACEU or A0A0L8RMK4_SACEU.
- L-tyrosine [cytoplasm] => L-tyrosine [mitochondrion]. tyrosine transport, no gene assigned.
- L-tyrosine [cytoplasm] => L-tyrosine [peroxisome]. tyrosine transport, no gene assigned.
- L-tyrosine [peroxisome] => L-tyrosine [cytoplasm]. tyrosine transport (reversible), no gene assigned.
- H+ [cytoplasm] + L-tyrosine [cytoplasm] => H+ [extracellular] + L-tyrosine [extracellular]. L-tyrosine transport (reversible), encoded by A0A0L8RK29_SACEU or A0A0L8RN80_SACEU or A0A0L8RI56_SACEU or A0A0L8RFY0_SACEU or A0A0L8RMB0_SACEU or A0A0L8RL44_SACEU or A0A0L8RE62_SACEU or A0A0L8RPE7_SACEU or A0A0L8RE62_SACEU or A0A0L8RMK4_SACEU.
- H+ [extracellular] + L-valine [extracellular] => H+ [cytoplasm] + L-valine [cytoplasm]. L-valine transport, encoded by A0A0L8RK29_SACEU or A0A0L8RN80_SACEU or A0A0L8RI56_SACEU or A0A0L8RFY0_SACEU or A0A0L8RMB0_SACEU or A0A0L8RL44_SACEU or A0A0L8RE62_SACEU or A0A0L8RPE7_SACEU or A0A0L8RE62_SACEU or A0A0L8RMK4_SACEU.
- L-valine [cytoplasm] => L-valine [mitochondrion]. valine transport, no gene assigned.
- L-valine [mitochondrion] => L-valine [cytoplasm]. valine transport (reversible), no gene assigned.
- H+ [cytoplasm] + L-valine [cytoplasm] => H+ [extracellular] + L-valine [extracellular]. L-valine transport (reversible), encoded by A0A0L8RK29_SACEU or A0A0L8RN80_SACEU or A0A0L8RI56_SACEU or A0A0L8RFY0_SACEU or A0A0L8RMB0_SACEU or A0A0L8RL44_SACEU or A0A0L8RE62_SACEU or A0A0L8RPE7_SACEU or A0A0L8RE62_SACEU or A0A0L8RMK4_SACEU.
- nicotinate [extracellular] => nicotinate [cytoplasm]. nicotinate transport, encoded by A0A0L8RKS3_SACEU.
- H+ [cytoplasm] + nicotinate [cytoplasm] => H+ [mitochondrion] + nicotinate [mitochondrion]. nicotinate transport, no gene assigned. NOTES: added after Gapfilling (PR #185); MNXR101858
- H+ [mitochondrion] + nicotinate [mitochondrion] => H+ [cytoplasm] + nicotinate [cytoplasm]. nicotinate transport (reversible), no gene assigned. NOTES: added after Gapfilling (PR #185); MNXR101858
- nicotinate [cytoplasm] => nicotinate [extracellular]. nicotinate transport (reversible), encoded by A0A0L8RKS3_SACEU.
- stearate [cytoplasm] => stearate [peroxisome]. octadecanoate (n-C18:0) transport, encoded by A0A0L8RFD6_SACEU and A0A0L8RAG0_SACEU.
- stearate [peroxisome] => stearate [cytoplasm]. octadecanoate (n-C18:0) transport (reversible), encoded by A0A0L8RFD6_SACEU and A0A0L8RAG0_SACEU.
- stearate => 0.283475 fatty acid backbone + 0.284483 C18:0 chain in the cytoplasm. stearate [cytoplasm] SLIME rxn, no gene assigned. NOTES: pseudo-reaction part of the SLIMEr formalism (PR #112); units in mg/gDWh
- stearate [cytoplasm] => stearate [endoplasmic reticulum membrane]. stearate transport, cytoplasm-ER membrane, no gene assigned.
- stearate [endoplasmic reticulum membrane] => stearate [cytoplasm]. stearate transport, cytoplasm-ER membrane (reversible), no gene assigned.
- stearate [cytoplasm] => stearate [lipid particle]. octadecanoate (n-C18:0) transport, cytoplasm-lipid particle, no gene assigned.
- stearate [lipid particle] => stearate [cytoplasm]. octadecanoate (n-C18:0) transport, cytoplasm-lipid particle (reversible), no gene assigned.
- stearate [cytoplasm] => stearate [extracellular]. octadecanoate (n-C18:0) transport (reversible), no gene assigned.
- stearate [extracellular] => stearate [cytoplasm]. octadecanoate (n-C18:0) transport, no gene assigned.
- stearate [cytoplasm] => stearate [cell envelope]. stearate transport, cell envelope-cytoplasm (reversible), no gene assigned.
- stearate [cell envelope] => stearate [cytoplasm]. stearate transport, cell envelope-cytoplasm, no gene assigned.
- stearate [cytoplasm] => stearate [mitochondrial membrane]. stearate transport, mitochondrial membrane-cytoplasm (reversible), no gene assigned.
- stearate [mitochondrial membrane] => stearate [cytoplasm]. stearate transport, mitochondrial membrane-cytoplasm, no gene assigned.
- (R)-pantothenate [extracellular] + H+ [extracellular] => (R)-pantothenate [cytoplasm] + H+ [cytoplasm]. pantothenate transport, encoded by A0A0L8RNH1_SACEU.
- (R)-pantothenate [cytoplasm] + H+ [cytoplasm] => (R)-pantothenate [extracellular] + H+ [extracellular]. pantothenate transport (reversible), encoded by A0A0L8RNH1_SACEU.
- H+ [extracellular] + potassium [extracellular] => H+ [cytoplasm] + potassium [cytoplasm]. potassium transport, encoded by A0A0L8RFY3_SACEU or A0A0L8RPN7_SACEU or A0A0L8RGZ2_SACEU.
- H+ [cytoplasm] + potassium [cytoplasm] => H+ [extracellular] + potassium [extracellular]. potassium transport (reversible), encoded by A0A0L8RFY3_SACEU or A0A0L8RPN7_SACEU or A0A0L8RGZ2_SACEU.
- potassium [cytoplasm] + sodium [cytoplasm] + chloride [cytoplasm] => sodium [vacuole] + potassium [vacuole] + chloride [vacuole]. Vacuolar cation-chloride cotransporter 1 (Vacuolar homolog of CCC family protein 1) (reversible) (EC 3.6.3.7), encoded by A0A0L8RM51_SACEU. NOTES: added after new annotation (PR #142)
- sodium [vacuole] + potassium [vacuole] + chloride [vacuole] => potassium [cytoplasm] + sodium [cytoplasm] + chloride [cytoplasm]. Vacuolar cation-chloride cotransporter 1 (Vacuolar homolog of CCC family protein 1) (EC 3.6.3.7), encoded by A0A0L8RM51_SACEU. NOTES: added after new annotation (PR #142)
- chloride [cytoplasm] => chloride [Golgi]. Anion/proton exchange transporter GEF1 (CLC protein GEF1) (ClC-A) (ClC-Y1) (Voltage-gated chloride channel) [Cleaved into: GEF1 N-terminal; GEF1 C-terminal] (reversible), encoded by A0A0L8RGQ4_SACEU. NOTES: added after new annotation (PR #142)
- chloride [Golgi] => chloride [cytoplasm]. Anion/proton exchange transporter GEF1 (CLC protein GEF1) (ClC-A) (ClC-Y1) (Voltage-gated chloride channel) [Cleaved into: GEF1 N-terminal; GEF1 C-terminal], encoded by A0A0L8RGQ4_SACEU. NOTES: added after new annotation (PR #142)
- chloride [cytoplasm] => chloride [extracellular]. chloride transport (reversible), encoded by A0A0L8RBZ8_SACEU. NOTES:added for BiomassUpdate (PR #174)
- chloride [extracellular] => chloride [cytoplasm]. chloride transport, encoded by A0A0L8RBZ8_SACEU. NOTES:added for BiomassUpdate (PR #174)
- putrescine [cytoplasm] => putrescine [extracellular]. putrescine excretion, encoded by A0A0L8RG51_SACEU. Closed in the default model.
- H+ [cytoplasm] + putrescine [extracellular] => H+ [extracellular] + putrescine [cytoplasm]. putrescine transport, encoded by A0A0L8RE33_SACEU or A0A0L8RBE3_SACEU.
- H+ [vacuole] + putrescine [cytoplasm] => H+ [cytoplasm] + putrescine [vacuole]. putrescine transport, encoded by A0A0L8RE33_SACEU or A0A0L8RBE3_SACEU.
- H+ [cytoplasm] + putrescine [vacuole] => H+ [vacuole] + putrescine [cytoplasm]. putrescine transport (reversible), encoded by A0A0L8RE33_SACEU or A0A0L8RBE3_SACEU.
- H+ [extracellular] + putrescine [cytoplasm] => H+ [cytoplasm] + putrescine [extracellular]. putrescine transport (reversible), encoded by A0A0L8RE33_SACEU or A0A0L8RBE3_SACEU.
- spermidine [cytoplasm] => spermidine [extracellular]. spermidine excretion, encoded by A0A0L8RG51_SACEU. Closed in the default model.
- H+ [cytoplasm] + spermidine [extracellular] => H+ [extracellular] + spermidine [cytoplasm]. spermidine transport, encoded by A0A0L8RK29_SACEU or A0A0L8RMR4_SACEU or A0A0L8RN80_SACEU or A0A0L8RE33_SACEU or A0A0L8RI56_SACEU or A0A0L8RFY0_SACEU or A0A0L8RMB0_SACEU or A0A0L8RAM4_SACEU or A0A0L8RL44_SACEU or A0A0L8RE62_SACEU or A0A0L8RPE7_SACEU or A0A0L8RBE3_SACEU or A0A0L8RE62_SACEU or A0A0L8RMK4_SACEU.
- H+ [vacuole] + spermidine [cytoplasm] => H+ [cytoplasm] + spermidine [vacuole]. spermidine transport, encoded by A0A0L8RE33_SACEU or A0A0L8RBE3_SACEU.
- H+ [cytoplasm] + spermidine [vacuole] => H+ [vacuole] + spermidine [cytoplasm]. spermidine transport (reversible), encoded by A0A0L8RE33_SACEU or A0A0L8RBE3_SACEU.
- H+ [extracellular] + spermidine [cytoplasm] => H+ [cytoplasm] + spermidine [extracellular]. spermidine transport (reversible), encoded by A0A0L8RK29_SACEU or A0A0L8RMR4_SACEU or A0A0L8RN80_SACEU or A0A0L8RE33_SACEU or A0A0L8RI56_SACEU or A0A0L8RFY0_SACEU or A0A0L8RMB0_SACEU or A0A0L8RAM4_SACEU or A0A0L8RL44_SACEU or A0A0L8RE62_SACEU or A0A0L8RPE7_SACEU or A0A0L8RBE3_SACEU or A0A0L8RE62_SACEU or A0A0L8RMK4_SACEU.
- H+ [cytoplasm] + spermine [extracellular] => H+ [extracellular] + spermine [cytoplasm]. spermine transport, encoded by A0A0L8RE33_SACEU or A0A0L8RJV5_SACEU or A0A0L8RJV5_SACEU or A0A0L8RBE3_SACEU.
- H+ [vacuole] + spermine [cytoplasm] => H+ [cytoplasm] + spermine [vacuole]. spermine transport, encoded by A0A0L8RE33_SACEU or A0A0L8RJV5_SACEU or A0A0L8RJV5_SACEU or A0A0L8RBE3_SACEU.
- H+ [cytoplasm] + spermine [vacuole] => H+ [vacuole] + spermine [cytoplasm]. spermine transport (reversible), encoded by A0A0L8RE33_SACEU or A0A0L8RJV5_SACEU or A0A0L8RJV5_SACEU or A0A0L8RBE3_SACEU.
- H+ [extracellular] + spermine [cytoplasm] => H+ [cytoplasm] + spermine [extracellular]. spermine transport (reversible), encoded by A0A0L8RE33_SACEU or A0A0L8RJV5_SACEU or A0A0L8RJV5_SACEU or A0A0L8RBE3_SACEU.
- taurine [cytoplasm] => taurine [extracellular]. taurine transport, no gene assigned.
- taurine [extracellular] => taurine [cytoplasm]. taurine transport (reversible), no gene assigned.
- 2 H+ [extracellular] + urea [extracellular] => 2 H+ [cytoplasm] + urea [cytoplasm]. urea transport, encoded by A0A0L8RAM4_SACEU.
- 2 H+ [cytoplasm] + urea [cytoplasm] => 2 H+ [extracellular] + urea [extracellular]. urea transport (reversible), encoded by A0A0L8RAM4_SACEU.
- H+ [cytoplasm] + trehalose [cytoplasm] => H+ [extracellular] + trehalose [extracellular]. trehalose transporter, encoded by A0A0L8RLD5_SACEU or A0A0L8R9E1_SACEU or A0A0L8RMT1_SACEU or A0A0L8RMT1_SACEU.
- H+ [extracellular] + trehalose [extracellular] => H+ [cytoplasm] + trehalose [cytoplasm]. trehalose transporter (reversible), encoded by A0A0L8RLD5_SACEU or A0A0L8R9E1_SACEU or A0A0L8RMT1_SACEU or A0A0L8RMT1_SACEU.
- trehalose [cytoplasm] => trehalose [vacuole]. trehalose vacuolar transport, no gene assigned.
- trehalose [vacuole] => trehalose [cytoplasm]. trehalose vacuolar transport (reversible), no gene assigned.
- mannosylinositol phosphorylceramide A (C24) [Golgi] + 1-phosphatidyl-1D-myo-inositol (1-16:0, 2-16:1) [Golgi membrane] => inositol phosphomannosylinositol phosphoceramide A (C24) [Golgi] + diglyceride (1-16:0, 2-16:1) [Golgi membrane]. inositolphosphotransferase (PI (1-16:0, 2-16:1) MIPC-A (C24)) (EC 2.-.-.-), encoded by A0A0L8RN89_SACEU.
- inositol phosphomannosylinositol phosphoceramide A (C24) [Golgi] => 1.29853 inositol phosphomannosylinositol phosphoceramide backbone [Golgi] + 0.284483 C18:0 chain [cytoplasm] + 0.368644 C24:0 chain [cytoplasm]. inositol phosphomannosylinositol phosphoceramide A (C24) [Golgi] SLIME rxn, no gene assigned. NOTES: pseudo-reaction part of the SLIMEr formalism (PR #112); units in mg/gDWh
- inositol phosphomannosylinositol phosphoceramide backbone [Golgi] => inositol phosphomannosylinositol phosphoceramide backbone [cytoplasm]. inositol phosphomannosylinositol phosphoceramide transport, no gene assigned. NOTES: pseudo-reaction part of the SLIMEr formalism (PR #112); units in mg/gDWh
- inositol phosphomannosylinositol phosphoceramide A (C24) [Golgi] => inositol phosphomannosylinositol phosphoceramide A (C24) [endoplasmic reticulum]. M(IP)2C transport, no gene assigned.
- inositol phosphomannosylinositol phosphoceramide A (C24) [endoplasmic reticulum] => inositol phosphomannosylinositol phosphoceramide A (C24) [Golgi]. M(IP)2C transport (reversible), no gene assigned.
- mannosylinositol phosphorylceramide A (C24) [Golgi] + 1-phosphatidyl-1D-myo-inositol (1-16:1, 2-16:1) [Golgi membrane] => inositol phosphomannosylinositol phosphoceramide A (C24) [Golgi] + diglyceride (1-16:1, 2-16:1) [Golgi membrane]. inositolphosphotransferase (PI (1-16:1, 2-16:1) MIPC-A (C24)) (EC 2.-.-.-), encoded by A0A0L8RN89_SACEU.
- mannosylinositol phosphorylceramide A (C24) [Golgi] + 1-phosphatidyl-1D-myo-inositol (1-18:0, 2-16:1) [Golgi membrane] => inositol phosphomannosylinositol phosphoceramide A (C24) [Golgi] + diglyceride (1-18:0, 2-16:1) [Golgi membrane]. inositolphosphotransferase (PI (1-18:0, 2-16:1) MIPC-A (C24)) (EC 2.-.-.-), encoded by A0A0L8RN89_SACEU.
- mannosylinositol phosphorylceramide A (C24) [Golgi] + 1-phosphatidyl-1D-myo-inositol (1-18:1, 2-16:1) [Golgi membrane] => inositol phosphomannosylinositol phosphoceramide A (C24) [Golgi] + diglyceride (1-18:1, 2-16:1) [Golgi membrane]. inositolphosphotransferase (PI (1-18:1, 2-16:1) MIPC-A (C24)) (EC 2.-.-.-), encoded by A0A0L8RN89_SACEU.
- mannosylinositol phosphorylceramide A (C24) [Golgi] + 1-phosphatidyl-1D-myo-inositol (1-16:0, 2-18:1) [Golgi membrane] => inositol phosphomannosylinositol phosphoceramide A (C24) [Golgi] + diglyceride (1-16:0, 2-18:1) [Golgi membrane]. inositolphosphotransferase (PI (1-16:0, 2-18:1) MIPC-A (C24)) (EC 2.-.-.-), encoded by A0A0L8RN89_SACEU.
- mannosylinositol phosphorylceramide A (C24) [Golgi] + 1-phosphatidyl-1D-myo-inositol (1-16:1, 2-18:1) [Golgi membrane] => inositol phosphomannosylinositol phosphoceramide A (C24) [Golgi] + diglyceride (1-16:1, 2-18:1) [Golgi membrane]. inositolphosphotransferase (PI (1-16:1, 2-18:1) MIPC-A (C24)) (EC 2.-.-.-), encoded by A0A0L8RN89_SACEU.
- mannosylinositol phosphorylceramide A (C24) [Golgi] + 1-phosphatidyl-1D-myo-inositol (1-18:0, 2-18:1) [Golgi membrane] => inositol phosphomannosylinositol phosphoceramide A (C24) [Golgi] + diglyceride (1-18:0, 2-18:1) [Golgi membrane]. inositolphosphotransferase (PI (1-18:0, 2-18:1) MIPC-A (C24)) (EC 2.-.-.-), encoded by A0A0L8RN89_SACEU.
- mannosylinositol phosphorylceramide A (C24) [Golgi] + 1-phosphatidyl-1D-myo-inositol (1-18:1, 2-18:1) [Golgi membrane] => inositol phosphomannosylinositol phosphoceramide A (C24) [Golgi] + diglyceride (1-18:1, 2-18:1) [Golgi membrane]. inositolphosphotransferase (PI (1-18:1, 2-18:1) MIPC-A (C24)) (EC 2.-.-.-), encoded by A0A0L8RN89_SACEU.
- mannosylinositol phosphorylceramide A (C26) [Golgi] + 1-phosphatidyl-1D-myo-inositol (1-16:0, 2-16:1) [Golgi membrane] => inositol phosphomannosylinositol phosphoceramide A (C26) [Golgi] + diglyceride (1-16:0, 2-16:1) [Golgi membrane]. inositolphosphotransferase (PI (1-16:0, 2-16:1) MIPC-A (C26)) (EC 2.-.-.-), encoded by A0A0L8RN89_SACEU.
- inositol phosphomannosylinositol phosphoceramide A (C26) [Golgi] => 1.32658 inositol phosphomannosylinositol phosphoceramide backbone [Golgi] + 0.284483 C18:0 chain [cytoplasm] + 0.396698 C26:0 chain [cytoplasm]. inositol phosphomannosylinositol phosphoceramide A (C26) [Golgi] SLIME rxn, no gene assigned. NOTES: pseudo-reaction part of the SLIMEr formalism (PR #112); units in mg/gDWh
- inositol phosphomannosylinositol phosphoceramide A (C26) [Golgi] => inositol phosphomannosylinositol phosphoceramide A (C26) [endoplasmic reticulum]. M(IP)2C transport, no gene assigned.
- inositol phosphomannosylinositol phosphoceramide A (C26) [endoplasmic reticulum] => inositol phosphomannosylinositol phosphoceramide A (C26) [Golgi]. M(IP)2C transport (reversible), no gene assigned.
- mannosylinositol phosphorylceramide A (C26) [Golgi] + 1-phosphatidyl-1D-myo-inositol (1-16:1, 2-16:1) [Golgi membrane] => inositol phosphomannosylinositol phosphoceramide A (C26) [Golgi] + diglyceride (1-16:1, 2-16:1) [Golgi membrane]. inositolphosphotransferase (PI (1-16:1, 2-16:1) MIPC-A (C26)) (EC 2.-.-.-), encoded by A0A0L8RN89_SACEU.
- mannosylinositol phosphorylceramide A (C26) [Golgi] + 1-phosphatidyl-1D-myo-inositol (1-18:0, 2-16:1) [Golgi membrane] => inositol phosphomannosylinositol phosphoceramide A (C26) [Golgi] + diglyceride (1-18:0, 2-16:1) [Golgi membrane]. inositolphosphotransferase (PI (1-18:0, 2-16:1) MIPC-A (C26)) (EC 2.-.-.-), encoded by A0A0L8RN89_SACEU.
- mannosylinositol phosphorylceramide A (C26) [Golgi] + 1-phosphatidyl-1D-myo-inositol (1-18:1, 2-16:1) [Golgi membrane] => inositol phosphomannosylinositol phosphoceramide A (C26) [Golgi] + diglyceride (1-18:1, 2-16:1) [Golgi membrane]. inositolphosphotransferase (PI (1-18:1, 2-16:1) MIPC-A (C26)) (EC 2.-.-.-), encoded by A0A0L8RN89_SACEU.
- mannosylinositol phosphorylceramide A (C26) [Golgi] + 1-phosphatidyl-1D-myo-inositol (1-16:0, 2-18:1) [Golgi membrane] => inositol phosphomannosylinositol phosphoceramide A (C26) [Golgi] + diglyceride (1-16:0, 2-18:1) [Golgi membrane]. inositolphosphotransferase (PI (1-16:0, 2-18:1) MIPC-A (C26)) (EC 2.-.-.-), encoded by A0A0L8RN89_SACEU.
- mannosylinositol phosphorylceramide A (C26) [Golgi] + 1-phosphatidyl-1D-myo-inositol (1-16:1, 2-18:1) [Golgi membrane] => inositol phosphomannosylinositol phosphoceramide A (C26) [Golgi] + diglyceride (1-16:1, 2-18:1) [Golgi membrane]. inositolphosphotransferase (PI (1-16:1, 2-18:1) MIPC-A (C26)) (EC 2.-.-.-), encoded by A0A0L8RN89_SACEU.
- mannosylinositol phosphorylceramide A (C26) [Golgi] + 1-phosphatidyl-1D-myo-inositol (1-18:0, 2-18:1) [Golgi membrane] => inositol phosphomannosylinositol phosphoceramide A (C26) [Golgi] + diglyceride (1-18:0, 2-18:1) [Golgi membrane]. inositolphosphotransferase (PI (1-18:0, 2-18:1) MIPC-A (C26)) (EC 2.-.-.-), encoded by A0A0L8RN89_SACEU.
- mannosylinositol phosphorylceramide A (C26) [Golgi] + 1-phosphatidyl-1D-myo-inositol (1-18:1, 2-18:1) [Golgi membrane] => inositol phosphomannosylinositol phosphoceramide A (C26) [Golgi] + diglyceride (1-18:1, 2-18:1) [Golgi membrane]. inositolphosphotransferase (PI (1-18:1, 2-18:1) MIPC-A (C26)) (EC 2.-.-.-), encoded by A0A0L8RN89_SACEU.
- mannosylinositol phosphorylceramide B' (C24) [Golgi] + 1-phosphatidyl-1D-myo-inositol (1-16:0, 2-16:1) [Golgi membrane] => inositol phosphomannosylinositol phosphoceramide B' (C24) [Golgi] + diglyceride (1-16:0, 2-16:1) [Golgi membrane]. inositolphosphotransferase (PI (1-16:0, 2-16:1) MIPC-B' (C24)) (EC 2.-.-.-), encoded by A0A0L8RN89_SACEU.
- inositol phosphomannosylinositol phosphoceramide B' (C24) [Golgi] => 1.31453 inositol phosphomannosylinositol phosphoceramide backbone [Golgi] + 0.284483 C18:0 chain [cytoplasm] + 0.368644 C24:0 chain [cytoplasm]. inositol phosphomannosylinositol phosphoceramide B' (C24) [Golgi] SLIME rxn, no gene assigned. NOTES: pseudo-reaction part of the SLIMEr formalism (PR #112); units in mg/gDWh
- inositol phosphomannosylinositol phosphoceramide B' (C24) [Golgi] => inositol phosphomannosylinositol phosphoceramide B' (C24) [endoplasmic reticulum]. M(IP)2C transport, no gene assigned.
- inositol phosphomannosylinositol phosphoceramide B' (C24) [endoplasmic reticulum] => inositol phosphomannosylinositol phosphoceramide B' (C24) [Golgi]. M(IP)2C transport (reversible), no gene assigned.
- mannosylinositol phosphorylceramide B' (C24) [Golgi] + 1-phosphatidyl-1D-myo-inositol (1-16:1, 2-16:1) [Golgi membrane] => inositol phosphomannosylinositol phosphoceramide B' (C24) [Golgi] + diglyceride (1-16:1, 2-16:1) [Golgi membrane]. inositolphosphotransferase (PI (1-16:1, 2-16:1) MIPC-B' (C24)) (EC 2.-.-.-), encoded by A0A0L8RN89_SACEU.
- mannosylinositol phosphorylceramide B' (C24) [Golgi] + 1-phosphatidyl-1D-myo-inositol (1-18:0, 2-16:1) [Golgi membrane] => inositol phosphomannosylinositol phosphoceramide B' (C24) [Golgi] + diglyceride (1-18:0, 2-16:1) [Golgi membrane]. inositolphosphotransferase (PI (1-18:0, 2-16:1) MIPC-B' (C24)) (EC 2.-.-.-), encoded by A0A0L8RN89_SACEU.
- mannosylinositol phosphorylceramide B' (C24) [Golgi] + 1-phosphatidyl-1D-myo-inositol (1-18:1, 2-16:1) [Golgi membrane] => inositol phosphomannosylinositol phosphoceramide B' (C24) [Golgi] + diglyceride (1-18:1, 2-16:1) [Golgi membrane]. inositolphosphotransferase (PI (1-18:1, 2-16:1) MIPC-B' (C24)) (EC 2.-.-.-), encoded by A0A0L8RN89_SACEU.
- mannosylinositol phosphorylceramide B' (C24) [Golgi] + 1-phosphatidyl-1D-myo-inositol (1-16:0, 2-18:1) [Golgi membrane] => inositol phosphomannosylinositol phosphoceramide B' (C24) [Golgi] + diglyceride (1-16:0, 2-18:1) [Golgi membrane]. inositolphosphotransferase (PI (1-16:0, 2-18:1) MIPC-B' (C24)) (EC 2.-.-.-), encoded by A0A0L8RN89_SACEU.
- mannosylinositol phosphorylceramide B' (C24) [Golgi] + 1-phosphatidyl-1D-myo-inositol (1-16:1, 2-18:1) [Golgi membrane] => inositol phosphomannosylinositol phosphoceramide B' (C24) [Golgi] + diglyceride (1-16:1, 2-18:1) [Golgi membrane]. inositolphosphotransferase (PI (1-16:1, 2-18:1) MIPC-B' (C24)) (EC 2.-.-.-), encoded by A0A0L8RN89_SACEU.
- mannosylinositol phosphorylceramide B' (C24) [Golgi] + 1-phosphatidyl-1D-myo-inositol (1-18:0, 2-18:1) [Golgi membrane] => inositol phosphomannosylinositol phosphoceramide B' (C24) [Golgi] + diglyceride (1-18:0, 2-18:1) [Golgi membrane]. inositolphosphotransferase (PI (1-18:0, 2-18:1) MIPC-B' (C24)) (EC 2.-.-.-), encoded by A0A0L8RN89_SACEU.
- mannosylinositol phosphorylceramide B' (C24) [Golgi] + 1-phosphatidyl-1D-myo-inositol (1-18:1, 2-18:1) [Golgi membrane] => inositol phosphomannosylinositol phosphoceramide B' (C24) [Golgi] + diglyceride (1-18:1, 2-18:1) [Golgi membrane]. inositolphosphotransferase (PI (1-18:1, 2-18:1) MIPC-B' (C24)) (EC 2.-.-.-), encoded by A0A0L8RN89_SACEU.
- mannosylinositol phosphorylceramide B' (C26) [Golgi] + 1-phosphatidyl-1D-myo-inositol (1-16:0, 2-16:1) [Golgi membrane] => inositol phosphomannosylinositol phosphoceramide B' (C26) [Golgi] + diglyceride (1-16:0, 2-16:1) [Golgi membrane]. inositolphosphotransferase (PI (1-16:0, 2-16:1) MIPC-B' (C26)) (EC 2.-.-.-), encoded by A0A0L8RN89_SACEU.
- inositol phosphomannosylinositol phosphoceramide B' (C26) [Golgi] => 1.34258 inositol phosphomannosylinositol phosphoceramide backbone [Golgi] + 0.284483 C18:0 chain [cytoplasm] + 0.396698 C26:0 chain [cytoplasm]. inositol phosphomannosylinositol phosphoceramide B' (C26) [Golgi] SLIME rxn, no gene assigned. NOTES: pseudo-reaction part of the SLIMEr formalism (PR #112); units in mg/gDWh
- inositol phosphomannosylinositol phosphoceramide B' (C26) [Golgi] => inositol phosphomannosylinositol phosphoceramide B' (C26) [endoplasmic reticulum]. M(IP)2C transport, no gene assigned.
- inositol phosphomannosylinositol phosphoceramide B' (C26) [endoplasmic reticulum] => inositol phosphomannosylinositol phosphoceramide B' (C26) [Golgi]. M(IP)2C transport (reversible), no gene assigned.
- mannosylinositol phosphorylceramide B' (C26) [Golgi] + 1-phosphatidyl-1D-myo-inositol (1-16:1, 2-16:1) [Golgi membrane] => inositol phosphomannosylinositol phosphoceramide B' (C26) [Golgi] + diglyceride (1-16:1, 2-16:1) [Golgi membrane]. inositolphosphotransferase (PI (1-16:1, 2-16:1) MIPC-B' (C26)) (EC 2.-.-.-), encoded by A0A0L8RN89_SACEU.
- mannosylinositol phosphorylceramide B' (C26) [Golgi] + 1-phosphatidyl-1D-myo-inositol (1-18:0, 2-16:1) [Golgi membrane] => inositol phosphomannosylinositol phosphoceramide B' (C26) [Golgi] + diglyceride (1-18:0, 2-16:1) [Golgi membrane]. inositolphosphotransferase (PI (1-18:0, 2-16:1) MIPC-B' (C26)) (EC 2.-.-.-), encoded by A0A0L8RN89_SACEU.